Organism: Simplicispira suum. Proteins placed by automatic annotation (unreviewed entries).

Member: UDP-N-acetylglucosamine diphosphorylase (EC 2.7.7.23); glucosamine-1-phosphate N-acetyltransferase (EC 2.3.1.157). Genes: glmU (C6571_10695, A0A2S0N0M3)
  N-acetyl-alpha-D-glucosamine 1-phosphate + UTP + H(+) = UDP-N-acetyl-alpha-D-glucosamine + diphosphate [RHEA:13509]
  alpha-D-glucosamine 1-phosphate + acetyl-CoA = N-acetyl-alpha-D-glucosamine 1-phosphate + CoA + H(+) [RHEA:13725]
Member: UDP-3-O-(3-hydroxymyristoyl)glucosamine N-acyltransferase (EC 2.3.1.191). Genes: lpxD (C6571_01070, A0A2S0MW90)
  a UDP-3-O-[(3R)-3-hydroxyacyl]-alpha-D-glucosamine + a (3R)-hydroxyacyl-[ACP] = a UDP-2-N,3-O-bis[(3R)-3-hydroxyacyl]-alpha-D-glucosamine + holo-[ACP] + H(+) [RHEA:53836]
Member: lipid-A-disaccharide synthase (EC 2.4.1.182). Genes: lpxB (C6571_01055, A0A2S0MVZ2)
  a lipid X + a UDP-2-N,3-O-bis[(3R)-3-hydroxyacyl]-alpha-D-glucosamine = a lipid A disaccharide + UDP + H(+) [RHEA:67828]

Pathway: LPS lipid A biosynthesis (bacterial outer membrane biogenesis) in Simplicispira suum.
